Protein modification > phosphorylation > CAMK protein kinase superfamily > SNF1-related protein kinase (SnRK3)
Gossypium hirsutum, MapMan bin assignment (PLAZA 5.0)

Identifier: 18.4.5.3
Parent bin: Protein modification > phosphorylation > CAMK protein kinase superfamily

Genes assigned to this bin (77):
- Gohir.A06G181000
- Gohir.D09G223700
- Gohir.A09G213644
- Gohir.D10G117400
- Gohir.D05G061130
- Gohir.A09G077000
- Gohir.A10G043500
- Gohir.D02G004800
- Gohir.A09G107500
- Gohir.A02G035100
- Gohir.A06G096800
- Gohir.A05G052100
- Gohir.D09G076900
- Gohir.A05G119600
- Gohir.A09G221600
- Gohir.A10G149400
- Gohir.D06G029300
- Gohir.A03G023500
- Gohir.D03G144800
- Gohir.D06G103500
- Gohir.A07G026700
- Gohir.D07G030700
- Gohir.D10G036900
- Gohir.D05G281000
- Gohir.A06G176300
- Gohir.D10G044700
- Gohir.A07G032400
- Gohir.A06G200000
- Gohir.A06G139700
- Gohir.D10G147700
- Gohir.A07G118100
- Gohir.A07G134400
- Gohir.A06G030300
- Gohir.A02G004400
- Gohir.D07G035700
- Gohir.D02G041900
- Gohir.A06G055200
- Gohir.D06G054200
- Gohir.D09G074300
- Gohir.A05G072300
- Gohir.D07G122500
- Gohir.D06G097300
- Gohir.D05G157200
- Gohir.A06G101500
- Gohir.A06G132100
- Gohir.D06G185900
- Gohir.A05G279400
- Gohir.D05G053600
- Gohir.D06G144400
- Gohir.D09G214000
- Gohir.D11G104800
- Gohir.A03G023800
- Gohir.D06G137600
- Gohir.D07G139000
- Gohir.D09G067200
- Gohir.D10G187700
- Gohir.A11G100100
- Gohir.A09G067500
- Gohir.A06G131600
- Gohir.D08G096000
- Gohir.A10G118780
- Gohir.A05G217600
- Gohir.D02G004900
- Gohir.A12G115750
- Gohir.D09G104300
- Gohir.D05G219900
- Gohir.A08G086600
- Gohir.D05G120600
- Gohir.A09G074500
- Gohir.D06G207300
- Gohir.A05G154300
- Gohir.A02G004600
- Gohir.A13G184500
- Gohir.A10G036200
- Gohir.A05G059000
- Gohir.D05G075100
- Gohir.D03G145100
